Staphyloxanthin biosynthesis in Winogradskyella aurantia

Class: Carotenoid biosynthesis. Proteins placed by automatic annotation (unreviewed entries).

Other members. Genes: CA834_11070 (A0A265USA8)
